Isoleucine, leucine, valine biosynthesis in Leeuwenhoekiella palythoae F5

Genome GCF_020310025.1 (Bacteroidota); 10 of 11 orthologous groups present.

- IlvA, Threonine deaminase (COG1171; EC 4.3.1.19): LDL79_RS14385 (WP_225598206.1, 435 aa)
  L-threonine = 2-oxobutanoate + NH4(+)
- IlvB, Acetolactate synthase large subunit (COG0028; EC 2.2.1.6): LDL79_RS14370 (WP_225598204.1, 578 aa)
  2 pyruvate + H(+) = (2S)-2-acetolactate + CO2
- IlvH, Acetolactate synthase small subunit (COG0440; EC 2.2.1.6): LDL79_RS14375 (WP_072979426.1, 175 aa)
  2 pyruvate + H(+) = (2S)-2-acetolactate + CO2
- IlvC, Ketol-acid reductoisomerase (COG0059; EC 1.1.1.86): LDL79_RS14380 (WP_225598205.1, 499 aa)
  (1) (2R)-2,3-dihydroxy-3-methylbutanoate + NADP(+) = (2S)-2-acetolactate + NADPH + H(+). (2) (2R,3R)-2,3-dihydroxy-3-methylpentanoate + NADP(+) = (S)-2-ethyl-2-hydroxy-3-oxobutanoate + NADPH + H(+)
- IlvD, Dihydroxyacid dehydratase (COG0129; EC 4.2.1.9): LDL79_RS14365 (WP_225598203.1, 560 aa)
  (2R)-2,3-dihydroxy-3-methylbutanoate = 3-methyl-2-oxobutanoate + H2O
- LeuA, Isopropylmalate synthase (COG0119; EC 2.3.3.13): LDL79_RS14480 (WP_225598223.1, 390 aa), LDL79_RS14845 (WP_225598277.1, 288 aa)
  3-methyl-2-oxobutanoate + acetyl-CoA + H2O = (2S)-2-isopropylmalate + CoA + H(+)
- LeuC, 3-isopropylmalate dehydratase large subunit (COG0065; EC 4.2.1.33): LDL79_RS14475 (WP_167597306.1, 461 aa)
  (2R,3S)-3-isopropylmalate = (2S)-2-isopropylmalate
- LeuD, 3-isopropylmalate dehydratase small subunit (COG0066; EC 4.2.1.33): LDL79_RS14470 (WP_225598222.1, 194 aa)
  (2R,3S)-3-isopropylmalate = (2S)-2-isopropylmalate
- IlvE, Branched-chain amino acid aminotransferase (COG0115; EC 2.6.1.42): LDL79_RS01420 (WP_225598876.1, 279 aa), LDL79_RS03765 (WP_225599211.1, 356 aa)
  L-leucine + 2-oxoglutarate = 4-methyl-2-oxopentanoate + L-glutamate
- AspB, Alanine aminotransferase (COG0436; EC 2.6.1.2): LDL79_RS04340 (WP_225599305.1, 396 aa), LDL79_RS04865 (WP_225599378.1, 382 aa), LDL79_RS05740 (WP_225599500.1, 378 aa), LDL79_RS12275 (WP_225597886.1, 398 aa)
  L-alanine + 2-oxoglutarate = pyruvate + L-glutamate
Not found in this genome: TyrB (COG1448)
